A KEGG organism pathway
Organism: Photobacterium sp. CCB-ST2H9 (Prokaryotes > Bacteria > other Gammaproteobacteria > Photobacterium)
The steps and any description are KEGG's general ones. This genome's genes are matched to them by orthology.
Only part of this genome's gene assignments is listed here.

## Genes
cysE (L4174_001035): serine O-acetyltransferase [K00640; EC 2.3.1.30]
wecA (L4174_012035): UDP-GlcNAc:undecaprenyl-phosphate/decaprenyl-phosphate GlcNAc-1-phosphate transferase [K02851; EC 2.7.8.33, 2.7.8.35]
wecA (L4174_012045): UDP-GlcNAc:undecaprenyl-phosphate/decaprenyl-phosphate GlcNAc-1-phosphate transferase [K02851; EC 2.7.8.33, 2.7.8.35]

This pathway is Exopolysaccharide biosynthesis - Photobacterium sp. CCB-ST2H9.
KEGG pathway phot00543
Class: Metabolism > Glycan biosynthesis and metabolism
